Organism: Listeria aquatica FSL S10-1188. Proteins placed by automatic annotation (unreviewed entries).

Sub-pathway: NH(3) and pyruvate from L-alanine
Step 1 of 1: alanine dehydrogenase (EC 1.4.1.1). Genes: MAQA_12046 (W7AVN9)
  L-alanine + NAD(+) + H2O = pyruvate + NH4(+) + NADH + H(+) [RHEA:18405]

Pathway: L-alanine degradation via dehydrogenase pathway (amino-acid degradation) in Listeria aquatica FSL S10-1188.
